UMP biosynthesis via salvage pathway in Moritella marina ATCC 15381

Class: Pyrimidine metabolism. Proteins placed by automatic annotation (unreviewed entries).

Sub-pathway: UMP from uridine
Step 1 of 1: uridine/cytidine kinase (EC 2.7.1.48). Genes: udk (FR932_05590, A0A5J6WH60)
  cytidine + ATP = CMP + ADP + H(+) [RHEA:24674]
  uridine + ATP = UMP + ADP + H(+) [RHEA:16825]

Sub-pathway: uracil from uridine (phosphorylase route)
Step 1 of 1: uridine phosphorylase (EC 2.4.2.3); pyrimidine-nucleoside phosphorylase (EC 2.4.2.2). Genes: FR932_04385 (A0A5J6WJ05)
  uridine + phosphate = alpha-D-ribose 1-phosphate + uracil [RHEA:24388]

Sub-pathway: UMP from uracil
Step 1 of 1: uracil phosphoribosyltransferase (EC 2.4.2.9). Genes: upp (FR932_14085, A0A5J6WR89)
  UMP + diphosphate = 5-phospho-alpha-D-ribose 1-diphosphate + uracil [RHEA:13017]
